Regulon: AA53G00412 targets
Species: Aethionema arabicum
Database: PlantRegMap
Method: promoter scan with the factor's binding motif, no further support

Genes with the motif in their promoter (437):
AA32G00405 AA13G00039 AA30G00328 AA32G01196 AA318G00007 AA57G00365 AA448G00001 AA32G00637 AA6G00216 AA19G00292 AA74G00016 AA87G00326 AA53G00523 AA337G00002 AA40G00232 AA123G00054 AA32G00748 AA31G00072 AA33G00240 AA32G01215 AA30G00297 AA290G00006 AA10G00247 AA6G00255 AA38G00025
AA295G00004 AA39G00232 AA93G00041 AA40G00188 AA19G00317 AA386G00001 AA61G00163 AA4G00098 AA29G00336 AA7G00034 AA53G00336 AA54G00352 AA39G00671 AA40G00262 AA21G00482 AA32G00253 AA13G00047 AA26G00350 AA207G00004 AA54G00256 AA32G00197 AA3G00269 AA44G00525 AA13G00038 AA53G01060
AA22G00002 AA61G00305 AA40G00505 AA198G00019 AA61G00467 AA15G00027 AA32G00734 AA54G00363 AA26G00068 AA11G00106 AA44G00277 AA26G00230 AA26G00014 AA18G00149 AA17G00141 AA96G00134 AA616G00001 AA25G00055 AA61G00135 AA116G00013 AA31G00826 AA33G00217 AA65G00134 AA53G00824 AA5G00276
AA87G00087 AA30G00280 AA44G00008 AA9G00152 AA39G00693 AA53G01047 AA30G00251 AA3G00047 AA53G00528 AA21G00053 AA13G00020 AA57G00151 AA29G00262 AA172G00003 AA31G00245 AA19G00330 AA62G00059 AA93G00037 AA32G00245 AA15G00278 AA26G00366 AA17G00140 AA446G00003 AA46G00174 AA44G00478
AA19G00053 AA15G00057 AA19G00315 AA63G00020 AA12G00065 AA306G00003 AA111G00006 AA32G00601 AA26G00334 AA97G00007 AA46G00089 AA93G00042 AA60G00031 AA61G00475 AA4G00041 AA31G00885 AA26G00310 AA123G00157 AA2G00146 AA13G00065 AA25G00031 AA54G00240 AA8G00274 AA30G00058 AA168G00005
AA32G00113 AA53G00816 AA31G00320 AA1952G00001 AA24G00045 AA16G00035 AA215G00006 AA39G00736 AA33G00223 AA8G00352 AA15G00157 AA44G00354 AA5G00219 AA46G00172 AA371G00007 AA44G00456 AA63G00003 AA23G00005 AA38G00002 AA19G00173 AA102G00251 AA21G00569 AA8G00334 AA32G01020 AA21G00537
AA31G00301 AA1G00040 AA2G00167 AA93G00020 AA40G00531 AA55G00061 AA102G00214 AA1G00146 AA26G00104 AA2G00109 AA53G01201 AA123G00024 AA65G00063 AA76G00023 AA32G00455 AA8G00171 AA44G00142 AA192G00005 AA32G01088 AA26G00434 AA15G00014 AA5G00002 AA11G00105 AA53G01207 AA1G00066
AA4G00261 AA33G00104 AA32G00252 AA7G00043 AA50G00029 AA39G00253 AA32G00084 AA54G00203 AA39G00783 AA80G00011 AA53G01208 AA55G00053 AA57G00066 AA53G01278 AA53G00467 AA19G00129 AA13G00144 AA56G00019 AA53G00846 AA26G00591 AA87G00335 AA296G00005 AA17G00055 AA61G00043 AA39G00704
AA304G00010 AA88G00014 AA19G00148 AA134G00044 AA26G00323 AA29G00303 AA32G00855 AA123G00133 AA21G00534 AA26G00822 AA38G00078 AA1G00160 AA19G00290 AA94G00013 AA4G00080 AA609G00001 AA61G00129 AA89G00017 AA14G00052 AA33G00255 AA34G00009 AA347G00001 AA29G00302 AA10G00316 AA40G00406
AA2G00222 AA27G00209 AA53G01322 AA31G00463 AA65G00138 AA36G00048 AA7G00061 AA44G00194 AA31G00218 AA102G00165 AA46G00117 AA32G00559 AA31G00770 AA87G00325 AA6G00343 AA18G00233 AA111G00003 AA13G00024 AA4G00291 AA38G00068 AA11G00109 AA40G00257 AA10G00294 AA96G00136 AA23G00063
AA18G00163 AA37G00089 AA1225G00001 AA61G00224 AA90G00040 AA8G00111 AA102G00282 AA90G00019 AA44G00015 AA128G00005 AA31G00223 AA311G00002 AA162G00003 AA5G00263 AA31G00788 AA44G00062 AA33G00205 AA19G00331 AA168G00002 AA124G00002 AA65G00267 AA57G00157 AA12G00079 AA61G00429 AA36G00050
AA54G00199 AA39G00235 AA6G00324 AA57G00032 AA32G00473 AA33G00142 AA65G00153 AA15G00131 AA39G00231 AA53G00007 AA17G00056 AA61G00391 AA54G00257 AA39G00373 AA30G00154 AA39G00578 AA4G00023 AA55G00064 AA6G00210 AA147G00001 AA64G00004 AA65G00093 AA134G00001 AA18G00014 AA9G00001
AA18G00241 AA32G00293 AA26G00124 AA4G00207 AA91G00003 AA39G00188 AA60G00227 AA883G00001 AA93G00236 AA30G00064 AA44G00706 AA54G00402 AA39G00217 AA87G00025 AA2G00147 AA65G00263 AA76G00026 AA40G00321 AA21G00313 AA32G00447 AA39G00647 AA31G00462 AA40G00233 AA87G00019 AA23G00006
AA168G00003 AA87G00345 AA57G00329 AA3G00268 AA646G00001 AA113G00001 AA29G00268 AA30G00305 AA128G00001 AA54G00401 AA53G00316 AA35G00004 AA53G00315 AA329G00003 AA31G00154 AA17G00109 AA31G00339 AA129G00011 AA32G01064 AA19G00124 AA65G00053 AA44G00342 AA129G00015 AA44G00056 AA53G00293
AA39G00517 AA32G00556 AA12G00168 AA96G00168 AA57G00031 AA39G00195 AA31G00376 AA90G00018 AA61G00159 AA79G00007 AA69G00007 AA57G00046 AA30G00018 AA54G00107 AA31G00115 AA168G00007 AA26G00506 AA31G00392 AA23G00056 AA44G00610 AA31G00324 AA8G00124 AA32G01185 AA54G00265 AA8G00063
AA33G00354 AA21G00481 AA6G00337 AA30G00028 AA26G00264 AA53G01202 AA1G00068 AA26G00266 AA19G00165 AA57G00118 AA44G00046 AA65G00277 AA26G00033 AA104G00010 AA32G00948 AA40G00354 AA14G00096 AA39G00238 AA32G00682 AA54G00086 AA26G00685 AA69G00033 AA87G00327 AA44G00395 AA37G00124
AA13G00028 AA61G00236 AA10G00297 AA26G00775 AA65G00135 AA101G00001 AA52G00063 AA29G00298 AA89G00018 AA87G00391 AA4G00020 AA65G00260 AA60G00006 AA17G00058 AA39G00066 AA816G00001 AA26G00187 AA5G00016 AA26G00760 AA26G00519 AA44G00345 AA64G00022 AA40G00407 AA44G00165 AA25G00045
AA44G00193 AA87G00334 AA18G00242 AA31G00566 AA21G00066 AA53G00732 AA4G00056 AA201G00003 AA215G00005 AA38G00054 AA26G00125 AA26G00018
